Phosphatidylserine biosynthesis in Hemiprocne comata

Class: Phospholipid metabolism. Proteins placed by automatic annotation (unreviewed entries).

Member: L-serine-phosphatidylethanolamine phosphatidyltransferase (EC 2.7.8.29). Genes: Ptdss1_1 (HEMCOM_R11824, A0A7K9D449)
  a 1,2-diacyl-sn-glycero-3-phosphoethanolamine + L-serine = a 1,2-diacyl-sn-glycero-3-phospho-L-serine + ethanolamine [RHEA:27606]
  1-(1Z-octadecenyl)-2-(5Z,8Z,11Z,14Z- eicosatetraenoyl)-sn-glycero-3-phosphoethanolamine + L-serine = 1-(1Z-octadecenyl)-2-(5Z,8Z,11Z,14Z-eicosatetraenoyl)-sn-glycero-3-phospho-L-serine + ethanolamine [RHEA:41604]
  1-octadecanoyl-2-(9Z-octadecenoyl)-sn-glycero-3-phosphoethanolamine + L-serine = 1-octadecanoyl-2-(9Z-octadecenoyl)-sn-glycero-3-phospho-L-serine + ethanolamine [RHEA:40795]
  1-hexadecanoyl-2-(4Z,7Z,10Z,13Z,16Z,19Z-docosahexaenoyl)-sn-glycero-3-phosphoethanolamine + L-serine = 1-hexadecanoyl-2-(4Z,7Z,10Z,13Z,16Z,19Z-docosahexaenoyl)-sn-glycero-3-phosphoserine + ethanolamine [RHEA:41488]
  1-octadecanoyl-2-(4Z,7Z,10Z,13Z,16Z,19Z-docosahexaenoyl)-sn-glycero-3-phosphoethanolamine + L-serine = 1-octadecanoyl-2-(4Z,7Z,10Z,13Z,16Z,19Z-docosahexaenoyl)-sn-glycero-3-phosphoserine + ethanolamine [RHEA:41492]
  1-(1Z-octadecenyl)-2-(9Z-octadecenoyl)-sn-glycero-3-phosphoethanolamine + L-serine = 1-(1Z-octadecenyl)-2-(9Z-octadecenoyl)-sn-glycero-3-phospho-L-serine + ethanolamine [RHEA:41600]
  1-(1Z-octadecenyl)-2-(4Z,7Z,10Z,13Z,16Z,19Z-docosahexaenoyl)-sn-glycero-3-phosphoethanolamine + L-serine = 1-(1Z-octadecenyl)-2-(4Z,7Z,10Z,13Z,16Z,19Z-docosahexaenoyl)-sn-glycero-3-phospho-L-serine + ethanolamine [RHEA:41496]
  1-octadecanoyl-2-(5Z,8Z,11Z,14Z)-eicosatetraenoyl-sn-glycero-3-phosphoethanolamine + L-serine = 1-octadecanoyl-2-(5Z,8Z,11Z,14Z)-eicosatetraenoyl-sn-glycero-3-phosphoserine + ethanolamine [RHEA:41500]
  1-hexadecanoyl-2-(9Z-octadecenoyl)-sn-glycero-3-phosphoethanolamine + L-serine = 1-hexadecanoyl-2-(9Z-octadecenoyl)-sn-glycero-3-phospho-L-serine + ethanolamine [RHEA:41484]
Member: L-serine-phosphatidylethanolamine phosphatidyltransferase (EC 2.7.8.29). Genes: Ptdss1_0 (HEMCOM_R02409, A0A7K9CR22)
  a 1,2-diacyl-sn-glycero-3-phosphoethanolamine + L-serine = a 1,2-diacyl-sn-glycero-3-phospho-L-serine + ethanolamine [RHEA:27606]
  a 1,2-diacyl-sn-glycero-3-phosphocholine + L-serine = a 1,2-diacyl-sn-glycero-3-phospho-L-serine + choline [RHEA:45088]
